NADH dehydrogenase in Symbiobacterium thermophilum IAM 14863

Genome GCF_000009905.1 (Clostridia); 13 of 15 orthologous groups present.

- NuoB, NADH:ubiquinone oxidoreductase 20 kD subunit (chain B) or related Fe-S oxidoreductase (COG0377; EC 7.1.1.2): STH_RS08005 (WP_043713797.1, 166 aa), STH_RS13820 (WP_242654627.1, 155 aa)
- NuoD, NADH:ubiquinone oxidoreductase 49 kD subunit (chain D) (COG0649; EC 7.1.1.2): STH_RS08015 (WP_043715307.1, 402 aa), STH_RS13805 (WP_011196893.1, 384 aa)
- NuoK, NADH:ubiquinone oxidoreductase subunit 11 or 4L (chain K) (COG0713; EC 7.1.1.2): STH_RS08050 (WP_011195725.1, 102 aa), STH_RS13785 (WP_011196889.1, 107 aa)
- NuoA, NADH:ubiquinone oxidoreductase subunit 3 (chain A) (COG0838; EC 7.1.1.2): STH_RS08000 (WP_011195715.1, 117 aa), STH_RS13815 (WP_011196895.1, 119 aa)
- NuoJ, NADH:ubiquinone oxidoreductase subunit 6 (chain J) (COG0839; EC 7.1.1.2): STH_RS08045 (WP_011195724.1, 168 aa), STH_RS13790 (WP_011196890.1, 176 aa)
- NuoC, NADH:ubiquinone oxidoreductase 27 kD subunit (chain C) (COG0852; EC 7.1.1.2): STH_RS08010 (WP_011195717.1, 200 aa), STH_RS13810 (WP_011196894.1, 156 aa)
- NuoH, NADH:ubiquinone oxidoreductase subunit 1 (chain H) (COG1005; EC 7.1.1.2): STH_RS08035 (WP_011195722.1, 328 aa), STH_RS13800 (WP_083766218.1, 393 aa)
- NuoN, NADH:ubiquinone oxidoreductase subunit 2 (chain N) (COG1007; EC 7.1.1.2): STH_RS08060 (WP_011195727.1, 491 aa), STH_RS13770 (WP_011196886.1, 508 aa)
- NuoM, NADH:ubiquinone oxidoreductase subunit 4 (chain M) (COG1008; EC 7.1.1.2): STH_RS13775 (WP_011196887.1, 508 aa)
- NuoL, Membrane H+-translocase/NADH:ubiquinone oxidoreductase subunit 5 (chain L)/Multisubunit Na+/H+ antiporter, MnhA subunit (COG1009; EC 7.1.1.2): STH_RS08055 (WP_043713798.1, 645 aa), STH_RS08335 (WP_050742185.1, 770 aa), STH_RS13780 (WP_011196888.1, 685 aa)
- NuoI, Formate hydrogenlyase subunit 6/NADH:ubiquinone oxidoreductase 23 kD subunit (chain I) (COG1143; EC 7.1.1.2): STH_RS02675 (WP_050742070.1, 194 aa), STH_RS04790 (WP_011195066.1, 96 aa), STH_RS08040 (WP_011195723.1, 162 aa), STH_RS15745 (WP_011197280.1, 1183 aa), STH_RS17530 (WP_011196891.1, 240 aa)
- NuoF, NADH:ubiquinone oxidoreductase, NADH-binding 51 kD subunit (chain F) (COG1894; EC 7.1.1.2): STH_RS08025 (WP_011195720.1, 425 aa), STH_RS15425 (WP_011197218.1, 394 aa), STH_RS15955 (WP_083766158.1, 636 aa)
- NuoE, NADH:ubiquinone oxidoreductase 24 kD subunit (chain E) (COG1905; EC 7.1.1.2): STH_RS15950 (WP_043714386.1, 184 aa), STH_RS17145 (WP_050742176.1, 282 aa)
Not found in this genome: NuoG (COG1034), NDUFA12 (COG3761)
